# Glycosaminoglycan biosynthesis - heparan sulfate / heparin - Peromyscus maniculatus bairdii (prairie deer mouse)
KEGG pathway pmav00534
Organism: Peromyscus maniculatus bairdii (prairie deer mouse) (Eukaryotes > Animals > Mammals > Rodents)
Genes are placed on KEGG's reference pathway by orthology. The organism may not use every step.
Only part of this genome's gene assignments is listed here.
Class: Metabolism > Glycan biosynthesis and metabolism

Heparan sulfate (HS) and heparin (Hep) are glycosaminoglycans with repeating disaccharide units that consist of alternating residues of alpha-D-glucosamine (GlcN) and uronic acid, the latter being either beta-D-glucuronic acid (GlcA) or alpha-L-iduronic acid (IdoA). In these sugar residues, sulfation modification may be performed at various positions. Structural studies show that Hep possesses a higher degree of sulfation than HS. The biosynthesis of HS/Hep occurs with the addition of the first GlcNAc residue by EXTL3 glycosyltransferase after completion of tetrasaccharide linkage region attached to serine residue of a core protein. The chain polymeraization is then catalyzed by EXT1 and EXT2 transferases. As the chain polymerizes, HS/Hep undergoes a series of modification reactions including N-deacetylation, N-sulfation, epimerization, and subsequently O-sulfation. As final products of biosynthesis, HS is present in the form of hepran sulfate proteoglycan (HSPG) whereas Hep exists as a sugar chain without a core protein. The proteoglycan families with HS, as well as CS (chondroitin sulfate), DS (dermatan sulfate), and KS (keratan sulfate), are composed of two main types depending on the subcellular locations: cell membrane and extracellular matrix. HS/Hep has been shown to bind to a variety of molecules, such as growth factors, chemokines, morphogens, and extracellular matrix components.

Glycosaminoglycan biosynthesis, heparan sulfate backbone (module M00059, complete in this genome):
(1) (Gal)2 (GlcA)1 (Xyl)1 (Ser)1 => (Gal)2 (GlcA)1 (GlcNAc)1 (Xyl)1 (Ser)1. UDP-N-acetyl-D-glucosamine + G00157 <=> UDP + G00162 (R05930, EC 2.4.1.223). Catalysed by alpha-1,4-N-acetylglucosaminyltransferase EXTL2: Extl2 (102914630).
(2) (Gal)2 (GlcA)1 (GlcNAc)1 (Xyl)1 (Ser)1 => (Gal)2 (GlcA)2 (GlcNAc)1 (Xyl)1 (Ser)1. UDP-D-glucuronate + G00162 <=> UDP + G00163 (R05935, EC 2.4.1.225). Catalysed by glucuronyl/N-acetylglucosaminyl transferase EXT1: Ext1 (102925594); glucuronyl/N-acetylglucosaminyl transferase EXT2: Ext2 (102925041).
(3) (Gal)2 (GlcA)2 (GlcNAc)1 (Xyl)1 (Ser)1 => (Gal)2 (GlcA)2 (GlcNAc)2 (Xyl)1 (Ser)1. UDP-N-acetyl-D-glucosamine + G00163 <=> UDP + G00164 (R05936, EC 2.4.1.224). Catalysed by alpha-1,4-N-acetylglucosaminyltransferase EXTL1: Extl1 (102913787).

Glycosaminoglycan biosynthesis, linkage tetrasaccharide (module M00057, partly present):
(1) [Protein]-L-serine => (Xyl)1 (Ser)1. UDP-D-xylose + [Protein]-L-serine <=> UDP + G00154 (R05925, EC 2.4.2.26). Catalysed by protein xylosyltransferase: Xylt2 (102914582), Xylt1 (102924660).
(2) (Xyl)1 (Ser)1 => (Gal)1 (Xyl)1 (Ser)1. UDP-D-galactose + G00154 <=> UDP + G00155 (R05926, EC 2.4.1.133). Catalysed by xylosylprotein 4-beta-galactosyltransferase: B4galt7 (102929005).
(3) (Gal)1 (Xyl)1 (Ser)1 => (Gal)2 (Xyl)1 (Ser)1. Reaction R05927.
(4) (Gal)2 (Xyl)1 (Ser)1 => (Gal)2 (GlcA)1 (Xyl)1 (Ser)1. UDP-D-glucuronate + G00156 <=> UDP + G00157 (R05928, EC 2.4.1.135). Catalysed by galactosylgalactosylxylosylprotein 3-beta-glucuronosyltransferase 3: B3gat3 (102907811).

Further reactions:
- G00164 + UDP-D-glucuronate <=> G00165 + UDP (R10138, EC 2.4.1.225). Catalysed by glucuronyl/N-acetylglucosaminyl transferase EXT1: Ext1; glucuronyl/N-acetylglucosaminyl transferase EXT2: Ext2.
- G00165 + UDP-N-acetyl-D-glucosamine <=> G13062 + UDP (R10139, EC 2.4.1.224). Catalysed by glucuronyl/N-acetylglucosaminyl transferase EXT1: Ext1; glucuronyl/N-acetylglucosaminyl transferase EXT2: Ext2.

Other genes on the map:
- Glce (102916035): heparosan-N-sulfate-glucuronate 5-epimerase [K01793; EC 5.1.3.17]
- Ndst2 (102903225): heparan sulfate N-deacetylase/N-sulfotransferase NDST2 [K02577; EC 3.5.1.-, 2.8.2.8]
- Ndst3 (102916884): heparan sulfate N-deacetylase/N-sulfotransferase NDST3 [K02578; EC 3.5.1.-, 2.8.2.8]
- Ndst4 (102917066): heparan sulfate N-deacetylase/N-sulfotransferase NDST4 [K02579; EC 3.5.1.-, 2.8.2.8]
- Hs3st2 (102926109): [heparan sulfate]-glucosamine 3-sulfotransferase 2 [K07808; EC 2.8.2.29]
- Hs3st3a1 (102918945): [heparan sulfate]-glucosamine 3-sulfotransferase 3 [K07809; EC 2.8.2.30]
- Hs3st3b1 (102919548): [heparan sulfate]-glucosamine 3-sulfotransferase 3 [K07809; EC 2.8.2.30]
- Hs6st2 (102926476): heparan sulfate 6-O-sulfotransferase HS6ST2 [K08102; EC 2.8.2.-]
- Hs6st3 (102927419): heparan sulfate 6-O-sulfotransferase HS6ST3 [K08103; EC 2.8.2.-]
- Hs3st5 (102908253): [heparan sulfate]-glucosamine 3-sulfotransferase 5 [K08104; EC 2.8.2.23]

Modules complete in this genome:
- Glycosaminoglycan biosynthesis, heparan sulfate backbone (M00059)
